L-leucine degradation in Phocoena sinus

Class: Amino-acid degradation. Proteins placed by automatic annotation (unreviewed entries).

Sub-pathway: (S)-3-hydroxy-3-methylglutaryl-CoA from 3-isovaleryl-CoA
Step 1 of 3: isovaleryl-CoA dehydrogenase (EC 1.3.8.4); short-chain acyl-CoA dehydrogenase (EC 1.3.8.1). Genes: IVD (A0A8C9B1Y2)
  3-methylbutanoyl-CoA + oxidized [electron-transfer flavoprotein] + H(+) = 3-methylbut-2-enoyl-CoA + reduced [electron-transfer flavoprotein] [RHEA:12276]
  pentanoyl-CoA + oxidized [electron-transfer flavoprotein] + H(+) = (2E)-pentenoyl-CoA + reduced [electron-transfer flavoprotein] [RHEA:43456]
  hexanoyl-CoA + oxidized [electron-transfer flavoprotein] + H(+) = (2E)-hexenoyl-CoA + reduced [electron-transfer flavoprotein] [RHEA:43464]
  butanoyl-CoA + oxidized [electron-transfer flavoprotein] + H(+) = (2E)-butenoyl-CoA + reduced [electron-transfer flavoprotein] [RHEA:24004]
Step 2 of 3: methylcrotonoyl-CoA carboxylase (EC 6.4.1.4). Genes: MCCC2 (A0A8C9BKC7)
  3-methylbut-2-enoyl-CoA + hydrogencarbonate + ATP = 3-methyl-(2E)-glutaconyl-CoA + ADP + phosphate + H(+) [RHEA:13589]
